# Serratia marcescens UMH7

Carbohydrate-active enzymes of this genome, by CAZy family (locus or protein name [GenBank protein]).
Taxonomy ID: 615
Lineage: cellular organisms; Bacteria; Pseudomonadati; Pseudomonadota; Gammaproteobacteria; Enterobacterales; Yersiniaceae; Serratia
Glycoside Hydrolases (GH) in 46 proteins; GlycosylTransferases (GT) in 52 proteins; Carbohydrate Esterases (CE) in 3 proteins; Auxiliary Activitys (AA) in 2 proteins; Carbohydrate-Binding Modules (CBM) in 12 proteins

GH1
  BVG94_09670 [ASL92892.1]
  BVG94_00750 [ASL91264.1]
  BVG94_22155 [ASL95193.1]
  BVG94_24120 [ASL95535.1]
GH2
  BVG94_13130 (LacZ) [ASL93546.1]
GH3
  BVG94_06815 [ASL92377.1]
  BVG94_03850 [ASL91829.1]
  BVG94_08585 [ASL92695.1]
GH4
  BVG94_20085 [ASL94813.1]
GH8
  BVG94_22275 [ASL95880.1]
GH13
  BVG94_03975 [ASL91853.1]
  BVG94_23955 [ASL95505.1]
GH18
  BVG94_22210 [ASL95201.1]
  BVG94_10790 [ASL93106.1]
GH18+CBM12
  BVG94_03045 [ASL91685.1]
GH18+CBM5
  BVG94_15035 [ASL93889.1]
GH20
  BVG94_23975 [ASL95509.1]
  BVG94_03090 [ASL91694.1]
GH23
  BVG94_07905 [ASL92567.1]
  BVG94_24710 [ASL95646.1]
  BVG94_15985 [ASL94068.1]
  BVG94_18150 [ASL94450.1]
  BVG94_17985 [ASL94423.1]
GH23+CBM50+CBM50
  BVG94_01095 [ASL95665.1]
GH24
  BVG94_18190 [ASL94457.1]
  BVG94_18500 [ASL94518.1]
  BVG94_06285 [ASL92282.1]
  BVG94_00960 [ASL91299.1]
  BVG94_02605 [ASL91605.1]
GH31
  BVG94_15735 [ASL94021.1]
GH32
  BVG94_07630 [ASL92519.1]
  BVG94_18095 [ASL94439.1]
GH39
  BVG94_04990 (fragment) [ASL92043.1]
GH73
  BVG94_11880 [ASL93314.1]
GH77
  BVG94_20305 [ASL94856.1]
GH102
  BVG94_16805 [ASL94213.1]
GH103
  BVG94_10930 [ASL95760.1]
  BVG94_14635 [ASL93821.1]
GH186
  BVG94_06530 (MdoG) [ASL92325.1]
GHnc
  BVG94_25020 [ASL95946.1]
  BVG94_25780 [ASL96078.1]
  BVG94_12370 [ASL93404.1]
  BVG94_06730 [ASL92361.1]
GT1
  BVG94_00120 [ASL91147.1]
GT2
  BVG94_21265 [ASL95030.1]
  BVG94_06535 [ASL92326.1]
  BVG94_11540 [ASL93248.1]
  BVG94_21225 [ASL95022.1]
  BVG94_11550 [ASL93250.1]
  BVG94_04865 [ASL92020.1]
  BVG94_11525 [ASL93245.1]
  BVG94_13040 [ASL93529.1]
  BVG94_11215 [ASL95764.1]
  BVG94_11530 [ASL93246.1]
  BVG94_09120 [ASL92792.1]
  BVG94_05060 [ASL92054.1]
  BVG94_08015 [ASL92589.1]
GT4
  BVG94_21215 [ASL95020.1]
  BVG94_04995 [ASL92044.1]
  BVG94_21250 [ASL95027.1]
  BVG94_11545 [ASL93249.1]
  BVG94_04985 [ASL92042.1]
  BVG94_21245 [ASL95026.1]
  BVG94_04980 [ASL95698.1]
GT5
  BVG94_20390 [ASL94871.1]
GT9
  BVG94_21230 [ASL95023.1]
  BVG94_21205 [ASL95018.1]
  BVG94_21210 [ASL95019.1]
  BVG94_21240 [ASL95025.1]
  BVG94_02755 [ASL91635.1]
  BVG94_21255 [ASL95028.1]
GT19
  BVG94_16630 [ASL94184.1]
GT20
  BVG94_24190 (fragment) [ASL95549.1]
GT26
  BVG94_22385 [ASL95231.1]
GT28
  BVG94_00375 [ASL91195.1]
GT30
  BVG94_21260 [ASL95029.1]
GT35
  BVG94_20385 [ASL94870.1]
  BVG94_20310 [ASL94857.1]
GT51
  BVG94_17700 [ASL94372.1]
  BVG94_20195 [ASL94834.1]
  BVG94_18830 [ASL94582.1]
  BVG94_16730 [ASL94200.1]
GT56
  BVG94_22375 [ASL95229.1]
GT83
  BVG94_08030 [ASL92591.1]
GT99+GT2+GTnc
  BVG94_05075 [ASL92057.1]
GT119
  BVG94_00370 [ASL91194.1]
  BVG94_02900 [ASL91663.1]
GT120
  BVG94_22380 [ASL95230.1]
GT121
  BVG94_21220 [ASL95021.1]
  BVG94_02760 [ASL91636.1]
GT123
  BVG94_04975 [ASL92041.1]
GTnc
  BVG94_04970 [ASL92040.1]
  BVG94_09125 [ASL92793.1]
CE4
  BVG94_02780 [ASL91640.1]
CE9
  BVG94_03060 [ASL91688.1]
CE11
  BVG94_00405 [ASL91201.1]
AA10
  BVG94_15045 [ASL93891.1]
AA10+CBM73
  BVG94_02135 [ASL91514.1]
CBM34+GH13
  BVG94_01780 [ASL91447.1]
CBM48+GH13
  BVG94_20400 [ASL94873.1]
  BVG94_20405 [ASL94874.1]
CBM50
  BVG94_17195 [ASL94280.1]
  BVG94_00695 [ASL91255.1]
  BVG94_11360 [ASL93213.1]
  BVG94_11025 [ASL93151.1]
CBM50+CBM50
  BVG94_23415 [ASL95405.1]